Serine biosynthesis in Minwuia IMCC3009

Genome GCF_029909415.1 (Alphaproteobacteria); 4 of 4 orthologous groups present.

- SerA, Phosphoglycerate dehydrogenase (COG0111; EC 1.1.1.95): QGV55_RS04645 (WP_281018015.1, 526 aa), QGV55_RS06050 (WP_281017751.1, 317 aa), QGV55_RS06915 (WP_281017574.1, 337 aa), QGV55_RS13745 (WP_281016216.1, 314 aa), QGV55_RS16400 (WP_281019560.1, 331 aa), QGV55_RS18640 (WP_281019135.1, 315 aa), QGV55_RS19060 (WP_281019053.1, 342 aa)
- SerC, Phosphoserine aminotransferase (COG1932; EC 2.6.1.52): QGV55_RS04650 (WP_281018014.1, 385 aa)
- SerB, Phosphoserine phosphatase (COG0560; EC 3.1.3.3): QGV55_RS07550 (WP_281017446.1, 295 aa)
- GlyA, Glycine/serine hydroxymethyltransferase (COG0112; EC 2.1.2.1): QGV55_RS03535 (WP_281018239.1, 438 aa), QGV55_RS17310 (WP_281019857.1, 418 aa)
